MapMan bin: Protein homeostasis > protein quality control > ER Quality Control (ERQC) machinery > BiP chaperone system > co-chaperone (ERdj3a)
Species: Oryza sativa Kitaake
Database: MapMan bin assignment (PLAZA 5.0)
Identifier: 19.1.1.2.2
Parent bin: Protein homeostasis > protein quality control > ER Quality Control (ERQC) machinery > BiP chaperone system

Genes assigned to this bin (1):
- OsKitaake03g141000
